UMP biosynthesis via de novo pathway in Salinarimonas soli

Class: Pyrimidine metabolism. Proteins placed by automatic annotation (unreviewed entries).

Sub-pathway: (S)-dihydroorotate from bicarbonate
Step 1 of 3: carbamoyl-phosphate synthase (glutamine-hydrolyzing) (EC 6.3.5.5); glutaminase (EC 3.5.1.2). Genes: carA (F0L46_05285, A0A5B2VPG6)
  hydrogencarbonate + L-glutamine + 2 ATP + H2O = carbamoyl phosphate + L-glutamate + 2 ADP + phosphate + 2 H(+) [RHEA:18633]
  L-glutamine + H2O = L-glutamate + NH4(+) [RHEA:15889]
Step 1 of 3: carbamoyl-phosphate synthase (glutamine-hydrolyzing) (EC 6.3.5.5); carbamoyl-phosphate synthase (ammonia) (EC 6.3.4.16). Genes: carB (F0L46_13325, A0A5B2VCM7)
  hydrogencarbonate + L-glutamine + 2 ATP + H2O = carbamoyl phosphate + L-glutamate + 2 ADP + phosphate + 2 H(+) [RHEA:18633]
  hydrogencarbonate + NH4(+) + 2 ATP = carbamoyl phosphate + 2 ADP + phosphate + 2 H(+) [RHEA:18029]
Step 2 of 3: aspartate carbamoyltransferase (EC 2.1.3.2). Genes: pyrB (F0L46_19970, A0A5B2V9B3)
  carbamoyl phosphate + L-aspartate = N-carbamoyl-L-aspartate + phosphate + H(+) [RHEA:20013]

Sub-pathway: orotate from (S)-dihydroorotate (quinone route)
Step 1 of 1: dihydroorotate dehydrogenase (quinone) (EC 1.3.5.2). Genes: F0L46_21700 (A0A5B2V930)
  (S)-dihydroorotate + a quinone = orotate + a quinol [RHEA:30187]

Sub-pathway: UMP from orotate
Step 1 of 2: orotate phosphoribosyltransferase (EC 2.4.2.10). Genes: pyrE (F0L46_19840, A0A5B2V8Y6)
  orotidine 5'-phosphate + diphosphate = orotate + 5-phospho-alpha-D-ribose 1-diphosphate [RHEA:10380]
Step 2 of 2: orotidine-5'-phosphate decarboxylase (EC 4.1.1.23). Genes: pyrF (F0L46_03785, A0A5B2VU14)
  orotidine 5'-phosphate + H(+) = UMP + CO2 [RHEA:11596]
